Hormone signaling - Brachypodium distachyon (stiff brome)
KEGG pathway bdi04081
Organism: Brachypodium distachyon (stiff brome) (Eukaryotes > Plants > Monocots > Grass family)
Genes are placed on KEGG's reference pathway by orthology. The organism may not use every step.
Class: Environmental Information Processing > Signaling molecules and interaction

## Genes
- 100823844: guanine nucleotide-binding protein subunit beta [K04536]
- 100843334: solute carrier family 40 member 1 [K14685]
- 100833699: heptahelical transmembrane protein ADIPOR2 isoform X1 [K07297]
- 100834261: heptahelical transmembrane protein ADIPOR1 [K07297]
- 100837847: heptahelical transmembrane protein 4 [K07297]
- 100839583: heptahelical transmembrane protein ADIPOR2 [K07297]
- 100843296: heptahelical transmembrane protein ADIPOR3 isoform X1 [K07297]
- 100846023: heptahelical transmembrane protein 4 [K07297]
